5,6,7,8-tetrahydromethanopterin biosynthesis in candidate division MSBL1 archaeon SCGC-AAA259A05

Class: Cofactor biosynthesis. Proteins placed by automatic annotation (unreviewed entries).

Member: beta-ribofuranosylphenol 5'-phosphate synthase (EC 2.4.2.54). Genes: AKJ57_02155 (A0A133UAG4)
  5-phospho-alpha-D-ribose 1-diphosphate + 4-hydroxybenzoate + H(+) = 4-(beta-D-ribofuranosyl)phenol 5'-phosphate + CO2 + diphosphate [RHEA:48556]
